Organism: Trueperella bernardiae. Proteins placed by automatic annotation (unreviewed entries).

Sub-pathway: L-seryl-tRNA(Sec) from L-serine and tRNA(Sec)
Step 1 of 1: serine--tRNA ligase (EC 6.1.1.11). Genes: serS (AQZ59_00584, A0A0W1KKP6)
  tRNA(Ser) + L-serine + ATP = L-seryl-tRNA(Ser) + AMP + diphosphate + H(+) [RHEA:12292]
  tRNA(Sec) + L-serine + ATP = L-seryl-tRNA(Sec) + AMP + diphosphate + H(+) [RHEA:42580]

Pathway: selenocysteinyl-tRNA(Sec) biosynthesis (aminoacyl-trna biosynthesis) in Trueperella bernardiae.
